Organism: Microbacterium telephonicum. Proteins placed by automatic annotation (unreviewed entries).

Member: ribonucleoside-diphosphate reductase (EC 1.17.4.1). Genes: C7474_1030 (A0A498BYH5), C7474_1031 (A0A498BZE5)
  a 2'-deoxyribonucleoside 5'-diphosphate + [thioredoxin]-disulfide + H2O = a ribonucleoside 5'-diphosphate + [thioredoxin]-dithiol [RHEA:23252]

Pathway: DNA replication (genetic information processing) in Microbacterium telephonicum.
